A KEGG organism pathway
Organism: Actinobacillus genomosp. 1 (Prokaryotes > Bacteria > other Gammaproteobacteria > Actinobacillus)
Genes are placed on KEGG's reference pathway by orthology. The organism may not use every step.

## Reaction sequence 1
1) L-Aspartate => 4-Phospho-L-aspartate. ATP + L-Aspartate <=> ADP + 4-Phospho-L-aspartate (R00480, EC 2.7.2.4). Catalysed by aspartate kinase: lysC (NYR63_03630); bifunctional aspartokinase / homoserine dehydrogenase 1: thrA (NYR63_01370).
2) 4-Phospho-L-aspartate => L-Aspartate 4-semialdehyde. L-Aspartate 4-semialdehyde + Orthophosphate + NADP+ <=> 4-Phospho-L-aspartate + NADPH + H+ (R02291, EC 1.2.1.11). Catalysed by aspartate-semialdehyde dehydrogenase: asd (NYR63_00025).
3) L-Aspartate 4-semialdehyde <=> L-Homoserine. L-Homoserine + NAD+ <=> L-Aspartate 4-semialdehyde + NADH + H+ (R01773, EC 1.1.1.3). Catalysed by bifunctional aspartokinase / homoserine dehydrogenase 1: thrA. Alternatively: L-Homoserine + NADP+ <=> L-Aspartate 4-semialdehyde + NADPH + H+ (R01775, EC 1.1.1.3). Catalysed by bifunctional aspartokinase / homoserine dehydrogenase 1: thrA.
4) L-Homoserine => O-Phospho-L-homoserine. ATP + L-Homoserine <=> ADP + O-Phospho-L-homoserine (R01771, EC 2.7.1.39). Catalysed by homoserine kinase: thrB (NYR63_01365).
5) O-Phospho-L-homoserine => L-Threonine. O-Phospho-L-homoserine + H2O <=> L-Threonine + Orthophosphate (R01466, EC 4.2.3.1). Catalysed by threonine synthase: NYR63_01490, thrC (NYR63_08010).

## Reaction sequence 2
1) 3-Phospho-D-glycerate <=> 3-Phosphonooxypyruvate. 3-Phospho-D-glycerate + NAD+ <=> 3-Phosphonooxypyruvate + NADH + H+ (R01513, EC 1.1.1.95). Catalysed by D-3-phosphoglycerate dehydrogenase / 2-oxoglutarate reductase: serA (NYR63_07690).
2) 3-Phosphonooxypyruvate <=> O-Phospho-L-serine. O-Phospho-L-serine + 2-Oxoglutarate <=> 3-Phosphonooxypyruvate + L-Glutamate (R04173, EC 2.6.1.52). Catalysed by phosphoserine aminotransferase: serC (NYR63_03605).
3) O-Phospho-L-serine => L-Serine. O-Phospho-L-serine + H2O <=> L-Serine + Orthophosphate (R00582, EC 3.1.3.3). Catalysed by phosphoserine phosphatase: serB (NYR63_06465).

## Further reactions
  L-Aspartate 4-semialdehyde => L-2,4-Diaminobutanoate. L-Glutamate + L-Aspartate 4-semialdehyde <=> 2-Oxoglutarate + L-2,4-Diaminobutanoate (R06977, EC 2.6.1.76). Catalysed by diaminobutyrate-2-oxoglutarate transaminase: NYR63_10865.
  Glycine <=> L-Serine. 5,10-Methylenetetrahydrofolate + Glycine + H2O <=> Tetrahydrofolate + L-Serine (R00945, EC 2.1.2.1). Catalysed by glycine hydroxymethyltransferase: NYR63_05490.
  L-Serine => Pyruvate. L-Serine <=> Pyruvate + Ammonia (R00220, EC 4.3.1.17, 4.3.1.19). Catalysed by L-serine dehydratase: NYR63_04660; threonine dehydratase: ilvA (NYR63_07675).
  Dihydrolipoylprotein => Lipoylprotein. Dihydrolipoylprotein + NAD+ <=> Lipoylprotein + NADH + H+ (R03815, EC 1.8.1.4). Catalysed by dihydrolipoyl dehydrogenase: lpdA (NYR63_04060).
  L-2,4-Diaminobutanoate => 1,3-Diaminopropane. L-2,4-Diaminobutanoate <=> 1,3-Diaminopropane + CO2 (R07650, EC 4.1.1.86). Catalysed by L-2,4-diaminobutyrate decarboxylase: ddc (NYR63_10870).
  L-Allothreonine => L-2-Amino-3-oxobutanoic acid. L-Allothreonine + NADP+ <=> L-2-Amino-3-oxobutanoic acid + NADPH + H+ (R10851, EC 1.1.1.381). Catalysed by 3-hydroxy acid dehydrogenase / malonic semialdehyde reductase: NYR63_02585.
  L-Threonine => 2-Oxobutanoate. L-Threonine <=> 2-Oxobutanoate + Ammonia (R00996, EC 4.3.1.19). Catalysed by threonine dehydratase: ilvA.
  L-Serine => Phosphatidylserine. CDP-diacylglycerol + L-Serine <=> CMP + Phosphatidylserine (R01800, EC 2.7.8.8). Catalysed by CDP-diacylglycerol---serine O-phosphatidyltransferase: pssA (NYR63_00215).
  L-Serine => L-Tryptophan. L-Serine + Indoleglycerol phosphate <=> L-Tryptophan + D-Glyceraldehyde 3-phosphate + H2O (R02722, EC 4.2.1.20). Catalysed by tryptophan synthase alpha chain: trpA (NYR63_02595); tryptophan synthase beta chain: trpB (NYR63_02590).
  D-Glycerate <=> Hydroxypyruvate. D-Glycerate + NAD+ <=> Hydroxypyruvate + NADH + H+ (R01388, EC 1.1.1.29). Catalysed by glycerate dehydrogenase: NYR63_11210.
  D-Glycerate => 2-Phospho-D-glycerate. D-Glycerate + ATP <=> 2-Phospho-D-glycerate + ADP (R08572, EC 2.7.1.165). Catalysed by glycerate 2-kinase: NYR63_00735.
  2-Phospho-D-glycerate <=> 3-Phospho-D-glycerate (R01518, EC 5.4.2.11). Catalysed by 2,3-bisphosphoglycerate-dependent phosphoglycerate mutase: NYR63_04535.

The pathway described above: Glycine, serine and threonine metabolism - Actinobacillus genomosp. 1
KEGG pathway agp00260
Class: Metabolism > Amino acid metabolism

## Modules complete in this genome
  Serine biosynthesis, glycerate-3P => serine (M00020)
  Threonine biosynthesis, aspartate => homoserine => threonine (M00018)
